A KEGG organism pathway
Organism: Candidatus Formimonas warabiya (Prokaryotes > Bacteria > Clostridia > Formimonas)
Projected from a reference pathway through KEGG orthologs, so not all of it need apply to this organism.

## Genes
DCMF_22265: DNA-directed RNA polymerase subunit beta [K03043; EC 2.7.7.6]
DCMF_22270: DNA-directed RNA polymerase subunit beta' [K03046; EC 2.7.7.6]
DCMF_22450: DNA-directed RNA polymerase subunit alpha [K03040; EC 2.7.7.6]
DCMF_08605: DNA-directed RNA polymerase subunit omega [K03060; EC 2.7.7.6]

Name of this pathway: RNA polymerase - Candidatus Formimonas warabiya
KEGG pathway fwa03020
Class: Genetic Information Processing > Transcription
